Nitrate reduction (assimilation) in Thermostaphylospora chromogena

Class: Nitrogen metabolism. Proteins placed by automatic annotation (unreviewed entries).

Member: assimilatory sulfite reductase (ferredoxin) (EC 1.8.7.1). Genes: SAMN04489764_4490 (A0A1H1HJT2)
  hydrogen sulfide + 6 oxidized [2Fe-2S]-[ferredoxin] + 3 H2O = sulfite + 6 reduced [2Fe-2S]-[ferredoxin] + 7 H(+) [RHEA:23132]
